Pathway: Quorum sensing - Acetomicrobium mobile
KEGG pathway amo02024
Organism: Acetomicrobium mobile (Prokaryotes > Bacteria > Synergistota > Acetomicrobium)
Genes are placed on KEGG's reference pathway by orthology. The organism may not use every step.
Class: Cellular Processes > Cellular community - prokaryotes

## Genes
  Anamo_1806: anthranilate/para-aminobenzoate synthase component I [K01657; EC 4.1.3.27]
  Anamo_1087: ABC-type Fe3+ transport system, periplasmic component [K02055]
  Anamo_1991: ABC-type Fe3+ transport system, periplasmic component [K02055]
  Anamo_1084: ABC-type spermidine/putrescine transport system, permease component II [K02053]
  Anamo_1990: ABC-type uncharacterized transport system, permease component [K02053]
  Anamo_1994: ABC-type spermidine/putrescine transport system, permease component II [K02053]
  Anamo_1085: ABC-type uncharacterized transport system, permease component [K02054]
  Anamo_1083: ABC-type spermidine/putrescine transport system, ATPase component [K02052]
  Anamo_1992: ABC-type spermidine/putrescine transport system, ATPase component [K02052]
  Anamo_0358: ABC-type branched-chain amino acid transport system, periplasmic component [K01999]
  Anamo_0088: amino acid/amide ABC transporter substrate-binding protein, HAAT family [K01999]
  Anamo_0977: amino acid/amide ABC transporter substrate-binding protein, HAAT family [K01999]
  Anamo_1568: amino acid/amide ABC transporter substrate-binding protein, HAAT family [K01999]
  Anamo_2017: amino acid/amide ABC transporter substrate-binding protein, HAAT family [K01999]
  Anamo_0359: amino acid/amide ABC transporter membrane protein 1, HAAT family [K01997]
  Anamo_0087: amino acid/amide ABC transporter membrane protein 1, HAAT family [K01997]
  Anamo_0976: amino acid/amide ABC transporter membrane protein 1, HAAT family [K01997]
  Anamo_1567: amino acid/amide ABC transporter membrane protein 1, HAAT family [K01997]
  Anamo_2016: amino acid/amide ABC transporter membrane protein 1, HAAT family [K01997]
  Anamo_0975: ABC-type branched-chain amino acid transport systems, ATPase component [K01995]
  Anamo_0086: ABC-type branched-chain amino acid transport system, permease component [K01998]
  Anamo_0360: amino acid/amide ABC transporter membrane protein 2, HAAT family [K01998]
  Anamo_1566: amino acid/amide ABC transporter membrane protein 2, HAAT family [K01998]
  Anamo_2015: amino acid/amide ABC transporter membrane protein 2, HAAT family [K01998]
  Anamo_0361: amino acid/amide ABC transporter ATP-binding protein 1, HAAT family [K01995]
  Anamo_0085: amino acid/amide ABC transporter ATP-binding protein 1, HAAT family [K01995]
  Anamo_1565: amino acid/amide ABC transporter ATP-binding protein 1, HAAT family [K01995]
  Anamo_2014: amino acid/amide ABC transporter ATP-binding protein 1, HAAT family [K01995]
  Anamo_1564: amino acid/amide ABC transporter ATP-binding protein 2, HAAT family [K01996]
  Anamo_0084: ABC-type branched-chain amino acid transport systems, ATPase component [K01996]
  Anamo_0362: amino acid/amide ABC transporter ATP-binding protein 2, HAAT family [K01996]
  Anamo_0974: amino acid/amide ABC transporter ATP-binding protein 2, HAAT family [K01996]
  Anamo_2013: ABC-type branched-chain amino acid transport systems, ATPase component [K01996]
  Anamo_1794: acyl-CoA synthetase (AMP-forming)/AMP-acid ligase II [K01897; EC 6.2.1.3]
  Anamo_0800: diaminohydroxyphosphoribosylaminopyrimidine deaminase [K11752; EC 3.5.4.26, 1.1.1.193]
  Anamo_0056: extracellular solute-binding protein, family 5 [K02035]
  Anamo_0994: ABC-type dipeptide transport system, periplasmic component [K02035]
  Anamo_1961: ABC-type dipeptide transport system, periplasmic component [K02035]
  Anamo_2074: ABC-type dipeptide transport system, periplasmic component [K02035]
  Anamo_2096: ABC-type dipeptide transport system, periplasmic component [K02035]
  Anamo_0055: ABC-type dipeptide/oligopeptide/nickel transport system, permease component [K02033]
  Anamo_0995: ABC-type dipeptide/oligopeptide/nickel transport system, permease component [K02033]
  Anamo_1960: ABC-type dipeptide/oligopeptide/nickel transport system, permease component [K02033]
  Anamo_2069: ABC-type dipeptide/oligopeptide/nickel transport system, permease component [K02033]
  Anamo_2095: ABC-type dipeptide/oligopeptide/nickel transport system, permease component [K02033]
  Anamo_0054: ABC-type dipeptide/oligopeptide/nickel transport system, permease component [K02034]
  Anamo_0996: ABC-type dipeptide/oligopeptide/nickel transport system, permease component [K02034]
  Anamo_2070: ABC-type dipeptide/oligopeptide/nickel transport system, permease component [K02034]
  Anamo_2094: ABC-type dipeptide/oligopeptide/nickel transport system, permease component [K02034]
  Anamo_1959: ABC-type dipeptide/oligopeptide/nickel transport system, permease component [K02034]
  Anamo_0053: ABC-type dipeptide/oligopeptide/nickel transport system, ATPase component [K02031]
  Anamo_0997: oligopeptide/dipeptide ABC transporter, ATP-binding protein [K02031]
  Anamo_1963: oligopeptide/dipeptide ABC transporter, ATP-binding protein [K02031]
  Anamo_2093: ABC-type dipeptide/oligopeptide/nickel transport system, ATPase component [K02031]
  Anamo_2071: oligopeptide/dipeptide ABC transporter, ATP-binding protein [K02031]
  Anamo_0998: oligopeptide/dipeptide ABC transporter, ATP-binding protein [K02032]
  Anamo_1962: oligopeptide/dipeptide ABC transporter, ATP-binding protein [K02032]
  Anamo_2072: oligopeptide/dipeptide ABC transporter, ATP-binding protein [K02032]
  Anamo_0601: membrane protein insertase, YidC/Oxa1 family, C-terminal domain protein [K03217]
  Anamo_0201: preprotein translocase, SecE subunit [K03073]
  Anamo_1713: protein translocase, SecG subunit [K03075]
  Anamo_0494: protein translocase subunit secY/sec61 alpha [K03076]
  Anamo_0437: preprotein translocase, YajC subunit [K03210]
  Anamo_0365: preprotein translocase, SecA subunit [K03070; EC 7.4.2.8]
  Anamo_0642: signal recognition particle-docking protein FtsY [K03110]
  Anamo_1554: signal recognition particle subunit FFH/SRP54 (srp54) [K03106; EC 3.6.5.4]
